Organism: Mus spicilegus. Proteins placed by automatic annotation (unreviewed entries).

Sub-pathway: L-serine from 3-phospho-D-glycerate
Step 1 of 3: phosphoglycerate dehydrogenase (EC 1.1.1.95). Genes: ENSMSIG00000022744.1 (A0A8C6N0V3)
  (2R)-3-phosphoglycerate + NAD(+) = 3-phosphooxypyruvate + NADH + H(+) [RHEA:12641]
Step 2 of 3: phosphoserine transaminase (EC 2.6.1.52). Genes: ENSMSIG00000017588.1 (A0A8C6HF55)
  O-phospho-L-serine + 2-oxoglutarate = 3-phosphooxypyruvate + L-glutamate [RHEA:14329]
Step 3 of 3: phosphoserine phosphatase (EC 3.1.3.3). Genes: ENSMSIG00000004642.1 (A0A8C6GER1)
  O-phospho-D-serine + H2O = D-serine + phosphate [RHEA:24873]
  O-phospho-L-serine + H2O = L-serine + phosphate [RHEA:21208]

Pathway: L-serine biosynthesis (amino-acid biosynthesis) in Mus spicilegus.
